Pathway: Cationic antimicrobial peptide (CAMP) resistance - Tannerella serpentiformis
KEGG pathway toh01503
Organism: Tannerella serpentiformis (Prokaryotes > Bacteria > Bacteroidota > Tannerella)
The steps and any description are KEGG's general ones. This genome's genes are matched to them by orthology.
Only part of this genome's gene assignments is listed here.
Class: Human Diseases > Drug resistance: antimicrobial

Genes
  BCB71_02575: N-acetylmuramoyl-L-alanine amidase [K01448; EC 3.5.1.28]
  BCB71_04655: efflux RND transporter periplasmic adaptor subunit [K03585]
  BCB71_08555: efflux RND transporter periplasmic adaptor subunit [K03585]
